A KEGG organism pathway
Organism: Quercus lobata (valley oak) (Eukaryotes > Plants > Eudicots > Beech family)
Projected from a reference pathway through KEGG orthologs, so not all of it need apply to this organism.

Genes:
- 115983095: U1 spliceosomal RNA [K14276]
- 115983071: U1 spliceosomal RNA [K14276]
- 115954356: U1 spliceosomal RNA [K14276]
- 115983065: U1 spliceosomal RNA [K14276]
- 115983083: U1 spliceosomal RNA [K14276]
- 115969668: U1 spliceosomal RNA [K14276]
- 115983049: U1 spliceosomal RNA [K14276]
- 115951040: U2 spliceosomal RNA [K14277]
- 115978470: U2 spliceosomal RNA [K14277]
- 115958759: U2 spliceosomal RNA [K14277]
- 115951081: U2 spliceosomal RNA [K14277]
- 115951085: U2 spliceosomal RNA [K14277]
- 115951102: U4 spliceosomal RNA [K14278]
- 115983077: U4 spliceosomal RNA [K14278]
- 115969673: U4 spliceosomal RNA [K14278]
- 115958639: U5 spliceosomal RNA [K14279]
- 115978496: U6 spliceosomal RNA [K14280]
- 115973197: U6 spliceosomal RNA [K14280]
- 115954339: U6 spliceosomal RNA [K14280]
- 115983089: U6 spliceosomal RNA [K14280]
- 115974718: DEAD-box ATP-dependent RNA helicase 42 [K12811; EC 5.6.2.7]
- 115951570: DEAD-box ATP-dependent RNA helicase 15-like [K12812; EC 5.6.2.7]
- 115991532: DEAD-box ATP-dependent RNA helicase 56-like isoform X1 [K12812; EC 5.6.2.7]
- 115974963: DEAD-box ATP-dependent RNA helicase 56 isoform X1 [K12812; EC 5.6.2.7]
- 115963086: pre-mRNA-splicing factor ATP-dependent RNA helicase DEAH1-like [K12813; EC 5.6.2.6]
- 115963510: pre-mRNA-splicing factor ATP-dependent RNA helicase DEAH1-like isoform X1 [K12813; EC 5.6.2.6]
- EMB3011 (115982254): pre-mRNA-splicing factor ATP-dependent RNA helicase DEAH7 [K12815; EC 5.6.2.6]
- 115954317: pre-mRNA-splicing factor ATP-dependent RNA helicase DEAH7-like [K12815; EC 5.6.2.6]
- 115982638: pre-mRNA-processing factor 17-like isoform X1 [K12816]
- 115952670: pre-mRNA-processing factor 17-like isoform X1 [K12816]
- 115982299: pre-mRNA-splicing factor 18-like [K12817]
- 115971883: pre-mRNA-splicing factor 18 [K12817]
- 115979066: pre-mRNA-splicing factor ATP-dependent RNA helicase DEAH10 isoform X1 [K12818; EC 5.6.2.6]
- 115982274: probable pre-mRNA-splicing factor ATP-dependent RNA helicase DEAH4 [K12818; EC 5.6.2.6]
- 115974462: probable pre-mRNA-splicing factor ATP-dependent RNA helicase DEAH5 [K12818; EC 5.6.2.6]
- 115993569: ATP-dependent RNA helicase DEAH12, chloroplastic-like [K12818; EC 5.6.2.6]
- 115951028: pre-mRNA-splicing factor SLU7-like isoform X1 [K12819]
- 115974644: pre-mRNA-splicing factor SLU7-A [K12819]
- 115971186: probable pre-mRNA-splicing factor ATP-dependent RNA helicase DEAH2 isoform X1 [K12820; EC 5.6.2.6]
- 115981854: small nuclear ribonucleoprotein-associated protein B'-like [K11086]
- 115950615: small nuclear ribonucleoprotein-associated protein B'-like [K11086]
- 115972015: small nuclear ribonucleoprotein SmD1b [K11087]
- 115982389: small nuclear ribonucleoprotein Sm D2-like [K11096]
- 115969776: small nuclear ribonucleoprotein Sm D2 [K11096]
- 115974630: small nuclear ribonucleoprotein SmD3b [K11088]
- 115977376: small nuclear ribonucleoprotein E-like [K11097]
- 115955110: small nuclear ribonucleoprotein E-like [K11097]
- 115977431: probable small nuclear ribonucleoprotein F [K11098]
- 115972616: probable small nuclear ribonucleoprotein F [K11098]
- 115951181: probable small nuclear ribonucleoprotein G [K11099]
- U1-70K (115994133): U1 small nuclear ribonucleoprotein 70 kDa [K11093]
- U1A (115971462): U1 small nuclear ribonucleoprotein A [K11091]
- 115986695: U1 small nuclear ribonucleoprotein C-like isoform X1 [K11095]
- 115971201: U1 small nuclear ribonucleoprotein C [K11095]
- 115954296: U1 small nuclear ribonucleoprotein C-like [K11095]
- 115973682: U1 small nuclear ribonucleoprotein C-like [K11095]
- 115973683: U1 small nuclear ribonucleoprotein C-like [K11095]
- 115969203: uncharacterized protein LOC115969203 isoform X1 [K12821]
- 115969378: pre-mRNA-processing protein 40A-like [K12821]
- PRP40A (115969893): pre-mRNA-processing protein 40A [K12821]
- 115982655: RNA-binding protein 25 isoform X1 [K12822]
- 115976631: DEAD-box ATP-dependent RNA helicase 14 [K12823; EC 5.6.2.7]
- 115962981: DEAD-box ATP-dependent RNA helicase 20-like isoform X1 [K12823; EC 5.6.2.7]
- 115950986: DEAD-box ATP-dependent RNA helicase 46 [K12823; EC 5.6.2.7]
- RH20 (115988317): DEAD-box ATP-dependent RNA helicase 20 isoform X1 [K12823; EC 5.6.2.7]
- PRP40C (115981853): pre-mRNA-processing protein 40C isoform X1 [K12824]
- TAF15B (115990054): transcription initiation factor TFIID subunit 15b [K13098]
- U2A' (115981961): U2 small nuclear ribonucleoprotein A' [K11092]
- 115984925: U2 small nuclear ribonucleoprotein B'' 2-like [K11094]
- 115985142: U2 small nuclear ribonucleoprotein B'' 2-like [K11094]
- 115959654: probable splicing factor 3A subunit 1 [K12825]
- 115979894: splicing factor 3A subunit 2 [K12826]
- ATO (115960382): splicing factor SF3a60 homolog [K12827]
- 115970069: splicing factor 3B subunit 1 [K12828]
- 115991678: splicing factor 3B subunit 2 [K12829]
- 115954023: splicing factor 3B subunit 3 isoform X1 [K12830]
- 115954524: spliceosome-associated protein 130 A [K12830]
- 115960633: protein HSH49 isoform X1 [K12831]
- EMB2444 (115949594): splicing factor 3B subunit 4 [K12831]
- 115950527: uncharacterized protein At4g14342 [K12832]
- 115982768: splicing factor 3B subunit 6-like protein [K12833]
- 115983842: PHD finger-like domain-containing protein 5B [K12834]
- 115984182: PHD finger-like domain-containing protein 5B [K12834]
- 115984624: PHD finger-like domain-containing protein 5B [K12834]
- 115986482: PHD finger-like domain-containing protein 5B [K12834]
- 115986483: PHD finger-like domain-containing protein 5B [K12834]
- 115986484: PHD finger-like domain-containing protein 5B [K12834]
- 115989723: PHD finger-like domain-containing protein 5B [K12834]
- 115971348: DEAD-box ATP-dependent RNA helicase 24 [K12835; EC 5.6.2.7]
- 115963623: splicing factor U2af small subunit B-like [K12836]
- 115952839: splicing factor U2af small subunit B-like [K12836]
- 115974725: splicing factor U2af small subunit B-like [K12836]
- 115994048: splicing factor U2af large subunit B [K12837]
- ATU2AF65A (115994350): splicing factor U2af large subunit B isoform X1 [K12837]
- 115989626: splicing factor U2af large subunit B-like isoform X1 [K12837]
- 115977650: survival of motor neuron-related-splicing factor 30 isoform X1 [K12839]
- DRT111 (115992187): DNA-damage-repair/toleration protein DRT111, chloroplastic [K12840]
- 115974824: protein RRC1 isoform X1 [K12842]
- LSM2 (115971977): sm-like protein LSM2 [K12621]
- 115960380: sm-like protein LSM3A [K12622]
- LSM3B (115975037): sm-like protein LSM3B [K12622]
- 115978624: probable U6 snRNA-associated Sm-like protein LSm4 [K12623]
- 115970818: probable U6 snRNA-associated Sm-like protein LSm4 [K12623]
- 115971826: probable U6 snRNA-associated Sm-like protein LSm4 [K12623]
- 115962102: sm-like protein LSM5 [K12624]
- 115959429: sm-like protein LSM5 [K12624]
- 115951346: sm-like protein LSM36B [K12625]
- 115977947: sm-like protein LSM7 [K12626]
- 115983163: sm-like protein LSM7 [K12626]
- 115974791: sm-like protein LSM7 [K12626]
- 115963058: sm-like protein LSM8 [K12627]
- 115965470: sm-like protein LSM8 [K12627]
- 115957500: protein RDM16 isoform X1 [K12843]
- LIS (115953186): U4/U6 small nuclear ribonucleoprotein PRP4-like protein [K12662]
- 115988136: peptidyl-prolyl cis-trans isomerase CYP22 [K09567; EC 5.2.1.8]
- 115950724: U4/U6 small nuclear ribonucleoprotein Prp31 homolog [K12844]
- EMB1220 (115982667): U4/U6 small nuclear ribonucleoprotein Prp31 homolog [K12844]
- 115977057: NHP2-like protein 1 [K12845]
- 115977437: U4/U6.U5 small nuclear ribonucleoprotein 27 kDa protein [K12846]
- 115991992: U4/U6.U5 tri-snRNP-associated protein 2-like [K12847]
- 115994487: SART-1 family protein DOT2-like [K11984]
- 115994535: SART-1 family protein DOT2-like [K11984]
- 115966895: SART-1 family protein DOT2-like [K11984]
- 115982320: zinc finger matrin-type protein 2-like isoform X1 [K12848]
- 115979399: zinc finger matrin-type protein 2-like [K12848]
- 115981520: pre-mRNA-splicing factor 38 isoform X1 [K12849]
- ATSRL1 (115976016): pre-mRNA splicing factor SR-like 1 isoform X1 [K12850]
- 115977162: 110 kDa U5 small nuclear ribonucleoprotein component CLO [K12852]
- 115975501: 110 kDa U5 small nuclear ribonucleoprotein component CLO-like [K12852]
- 115984391: DExH-box ATP-dependent RNA helicase DExH12-like [K12854; EC 5.6.2.6]
- 115963029: DExH-box ATP-dependent RNA helicase DExH12-like [K12854; EC 5.6.2.6]
- EMB2770 (115956063): protein STABILIZED1 [K12855]
- 115989805: pre-mRNA-processing-splicing factor 8A [K12856]
- 115964055: U5 small nuclear ribonucleoprotein 40 kDa protein-like [K12857]
- 115969979: DEAD-box ATP-dependent RNA helicase 21-like [K12858; EC 5.6.2.7]
- 115987025: DEAD-box ATP-dependent RNA helicase 21-like [K12858; EC 5.6.2.7]
- YLS8 (115995022): thioredoxin-like protein YLS8 [K12859]
- 115994751: pre-mRNA-processing factor 19-like [K10599; EC 2.3.2.27]
- CDC5 (115981480): cell division cycle 5-like protein [K12860]
- MOS4 (115965754): pre-mRNA-splicing factor SPF27 homolog [K12861]
- 115993916: protein pleiotropic regulatory locus 1 [K12862]
- EMB2769 (115955411): protein CWC15 homolog [K12863]
- 115975882: beta-catenin-like protein 1 isoform X1 [K12864]
- 115977277: heat shock 70 kDa protein [K03283]
- 115994774: heat shock cognate 70 kDa protein 2-like [K03283]
- 115994775: heat shock cognate 70 kDa protein 2-like [K03283]
- CPHSC70-1 (115977564): stromal 70 kDa heat shock-related protein, chloroplastic [K03283]
- 115981901: heat shock cognate 70 kDa protein-like [K03283]
- 115984127: stromal 70 kDa heat shock-related protein, chloroplastic-like [K03283]
- 115987279: heat shock cognate 70 kDa protein 2-like [K03283]
- 115987286: heat shock cognate 70 kDa protein 2-like [K03283]
- 115987291: heat shock cognate 70 kDa protein 2-like [K03283]
- 115987312: heat shock cognate 70 kDa protein 2-like isoform X1 [K03283]
- 115954580: heat shock cognate 70 kDa protein-like [K03283]
- 115955371: heat shock cognate 70 kDa protein-like [K03283]
- 115955595: probable mediator of RNA polymerase II transcription subunit 37c [K03283]
- 115955617: heat shock cognate 70 kDa protein-like [K03283]
- 115955880: heat shock cognate 70 kDa protein 2 [K03283]
- 115956006: heat shock cognate 70 kDa protein-like [K03283]
- 115957266: heat shock cognate 70 kDa protein-like [K03283]
- 115957458: heat shock cognate 70 kDa protein-like [K03283]
- 115957507: heat shock cognate 70 kDa protein-like [K03283]
- 115957751: heat shock cognate 70 kDa protein 2-like [K03283]
- 115957752: heat shock cognate 70 kDa protein-like [K03283]
- 115958032: heat shock cognate 70 kDa protein-like [K03283]
- 115958045: heat shock cognate 70 kDa protein-like [K03283]
- 115992612: heat shock cognate 70 kDa protein-like [K03283]
- 115952443: probable mediator of RNA polymerase II transcription subunit 37e [K03283]
- 115952857: probable mediator of RNA polymerase II transcription subunit 37e [K03283]
- 115952920: uncharacterized protein LOC115952920 [K12865]
- SKIP (115953221): SNW/SKI-interacting protein A [K06063]
- 115989721: pre-mRNA-splicing factor SYF1 [K12867]
- 115969322: pre-mRNA-splicing factor syf2 [K12868]
- 115969548: pre-mRNA-splicing factor syf2-like isoform X1 [K12868]
- 115987084: crooked neck-like protein 1 [K12869]
- 115955833: crooked neck-like protein 1 [K12869]
- 115959180: pre-mRNA-splicing factor ISY1 homolog [K12870]
- 115952208: peptidyl-prolyl cis-trans isomerase CYP18-2 isoform X1 [K12733; EC 5.2.1.8]
- 115966002: coiled-coil domain-containing protein 12 [K12871]
- 115985410: zinc finger CCCH domain-containing protein 49-like [K12872]
- 115979884: protein BUD31 homolog 1-like [K12873]
- 115951365: protein BUD31 homolog 2 [K12873]
- EMB2765 (115986371): RNA helicase aquarius isoform X1 [K12874]
- 115994357: apoptotic chromatin condensation inducer in the nucleus [K12875]
- EIF4A-III (115967662): eukaryotic initiation factor 4A-3 [K13025; EC 5.6.2.7]
- 115953930: RNA-binding protein Y14B-like [K12876]
- Y14 (115975079): RNA-binding protein Y14 [K12876]
- 115952841: protein mago nashi homolog [K12877]
- 115987565: protein mago nashi homolog [K12877]
- 115953380: THO complex subunit 1-like isoform X1 [K12878]
- 115986951: THO complex subunit 1-like isoform X1 [K12878]
- THO2 (115981650): THO complex subunit 2 [K12879]
- TEX1 (115955740): THO complex subunit 3 [K12880]
- 115979148: THO complex subunit 4D-like [K12881]
- 115987577: THO complex subunit 4A [K12881]
- 115972931: THO complex subunit 4D-like [K12881]
- 115958132: THO complex subunit 4A-like [K12881]
- 115975963: THO complex subunit 4D-like [K12881]
- ABH1 (115981732): nuclear cap-binding protein subunit 1 [K12882]
- CBP20 (115957586): nuclear cap-binding protein subunit 2 [K12883]
- 115976727: UBP1-associated protein 2B-like [K12741]
- 115976737: UBP1-associated protein 2A-like [K12741]
- 115994858: UBP1-associated protein 2B-like [K12741]
- GR-RBP3 (115963595): glycine-rich RNA-binding protein 3, mitochondrial [K12741]
- 115983215: heterogeneous nuclear ribonucleoprotein A2 homolog 1-like [K12741]
- 115952749: UBP1-associated protein 2A-like [K12741]
- 115952817: UBP1-associated protein 2A-like [K12741]
- 115953284: UBP1-associated protein 2C-like isoform X1 [K12741]
- 115988023: heterogeneous nuclear ribonucleoprotein A2 homolog 1-like [K12741]
- 115988358: heterogeneous nuclear ribonucleoprotein 1-like [K12741]
- 115955840: heterogeneous nuclear ribonucleoprotein 1 [K12741]
- 115991990: heterogeneous nuclear ribonucleoprotein 1-like [K12741]
- 115958395: UBP1-associated protein 2C [K12741]
- SR34A (115960005): serine/arginine-rich splicing factor SR34A [K12890]
- 115979898: serine/arginine-rich splicing factor SR30-like [K12890]
- SR34B (115970736): serine/arginine-rich-splicing factor SR34 isoform X1 [K12890]
- SC35 (115968562): serine/arginine-rich splicing factor SC35 isoform X1 [K12891]
- 115971736: serine/arginine-rich splicing factor SC35-like isoform X1 [K12891]
- 115955588: serine/arginine-rich splicing factor RS41-like isoform X1 [K12893]
- 115957284: serine/arginine-rich splicing factor RS31-like [K12893]
- 115959659: serine/arginine-rich splicing factor RS40-like isoform X1 [K12893]
- RSZ21 (115982672): serine/arginine-rich splicing factor RSZ21 [K12896]
- RS2Z33 (115953053): serine/arginine-rich splicing factor RS2Z32-like isoform X1 [K12896]
- RSZ22 (115971178): serine/arginine-rich splicing factor RSZ22A [K12896]
- 115958533: serine/arginine-rich splicing factor RS2Z33-like isoform X1 [K12896]
- 115995115: serine/arginine-rich splicing factor SR45a [K12897]
- 115971630: serine/arginine-rich splicing factor SR45a-like [K12897]
- SCL28 (115994399): serine/arginine-rich SC35-like splicing factor SCL28 isoform X1 [K12900]
- 115977263: serine/arginine-rich SC35-like splicing factor SCL30A isoform X1 [K12900]
- 115953364: serine/arginine-rich SC35-like splicing factor SCL33 [K12900]
- SCL30 (115957259): serine/arginine-rich SC35-like splicing factor SCL30 [K12900]

The pathway described above: Spliceosome - Quercus lobata (valley oak)
KEGG pathway qlo03040
Class: Genetic Information Processing > Transcription

After transcription, eukaryotic mRNA precursors contain protein-coding exons and noncoding introns. In the following splicing, introns are excised and exons are joined by a macromolecular complex, the spliceosome. The standard spliceosome is made up of five small nuclear ribonucleoproteins (snRNPs), U1, U2, U4, U5, and U6 snRNPs, and several spliceosome-associated proteins (SAPs). Spliceosomes are not a simple stable complex, but a dynamic family of particles that assemble on the mRNA precursor and help fold it into a conformation that allows transesterification to proceed. Various spliceosome forms (e.g. A-, B- and C-complexes) have been identified.
